Organism: Mycetocola zhujimingii. Proteins placed by automatic annotation (unreviewed entries).

Sub-pathway: IMP from 5-formamido-1-(5-phospho-D-ribosyl)imidazole-4-carboxamide
Step 1 of 1: IMP cyclohydrolase (EC 3.5.4.10); phosphoribosylaminoimidazolecarboxamide formyltransferase (EC 2.1.2.3). Genes: purH (DF223_08510, A0A2U1TDP7)
  IMP + H2O = 5-formamido-1-(5-phospho-D-ribosyl)imidazole-4-carboxamide [RHEA:18445]
  (6R)-10-formyltetrahydrofolate + 5-amino-1-(5-phospho-beta-D-ribosyl)imidazole-4-carboxamide = 5-formamido-1-(5-phospho-D-ribosyl)imidazole-4-carboxamide + (6S)-5,6,7,8-tetrahydrofolate [RHEA:22192]

Sub-pathway: N(1)-(5-phospho-D-ribosyl)glycinamide from 5-phospho-alpha-D-ribose 1-diphosphate
Step 1 of 2: amidophosphoribosyltransferase (EC 2.4.2.14). Genes: purF (DF223_10845, A0A2U1TBD8)
  5-phospho-beta-D-ribosylamine + L-glutamate + diphosphate = 5-phospho-alpha-D-ribose 1-diphosphate + L-glutamine + H2O [RHEA:14905]
Step 2 of 2: phosphoribosylamine--glycine ligase (EC 6.3.4.13). Genes: purD (DF223_10870, A0A2U1TB67)
  5-phospho-beta-D-ribosylamine + glycine + ATP = N(1)-(5-phospho-beta-D-ribosyl)glycinamide + ADP + phosphate + H(+) [RHEA:17453]

Sub-pathway: N(2)-formyl-N(1)-(5-phospho-D-ribosyl)glycinamide from N(1)-(5-phospho-D-ribosyl)glycinamide (10-formyl THF route)
Step 1 of 1: phosphoribosylglycinamide formyltransferase 1 (EC 2.1.2.2). Genes: purN (DF223_08515, A0A2U1TDN2)
  N(1)-(5-phospho-beta-D-ribosyl)glycinamide + (6R)-10-formyltetrahydrofolate = N(2)-formyl-N(1)-(5-phospho-beta-D-ribosyl)glycinamide + (6S)-5,6,7,8-tetrahydrofolate + H(+) [RHEA:15053]

Sub-pathway: 5-amino-1-(5-phospho-D-ribosyl)imidazole from N(2)-formyl-N(1)-(5-phospho-D-ribosyl)glycinamide
Step 1 of 2: phosphoribosylformylglycinamidine synthase (EC 6.3.5.3). Genes: purS (DF223_10940, A0A2U1TB69), purL (DF223_10970, A0A2U1TB71)
  N(2)-formyl-N(1)-(5-phospho-beta-D-ribosyl)glycinamide + L-glutamine + ATP + H2O = 2-formamido-N(1)-(5-O-phospho-beta-D-ribosyl)acetamidine + L-glutamate + ADP + phosphate + H(+) [RHEA:17129]
Step 1 of 2: phosphoribosylformylglycinamidine synthase (EC 6.3.5.3); glutaminase (EC 3.5.1.2). Genes: purQ (DF223_10945, A0A2U1TB75)
  N(2)-formyl-N(1)-(5-phospho-beta-D-ribosyl)glycinamide + L-glutamine + ATP + H2O = 2-formamido-N(1)-(5-O-phospho-beta-D-ribosyl)acetamidine + L-glutamate + ADP + phosphate + H(+) [RHEA:17129]
  L-glutamine + H2O = L-glutamate + NH4(+) [RHEA:15889]
Step 2 of 2: phosphoribosylformylglycinamidine cyclo-ligase (EC 6.3.3.1). Genes: purM (DF223_10850, A0A2U1TB55)
  2-formamido-N(1)-(5-O-phospho-beta-D-ribosyl)acetamidine + ATP = 5-amino-1-(5-phospho-beta-D-ribosyl)imidazole + ADP + phosphate + H(+) [RHEA:23032]

Sub-pathway: 5-amino-1-(5-phospho-D-ribosyl)imidazole-4-carboxylate from 5-amino-1-(5-phospho-D-ribosyl)imidazole (N5-CAIR route)
Step 1 of 2: 5-(carboxyamino)imidazole ribonucleotide synthase (EC 6.3.4.18). Genes: purK (DF223_05355, A0A2U1TF02)
  5-amino-1-(5-phospho-beta-D-ribosyl)imidazole + hydrogencarbonate + ATP = 5-carboxyamino-1-(5-phospho-D-ribosyl)imidazole + ADP + phosphate + 2 H(+) [RHEA:19317]
Step 2 of 2: 5-(carboxyamino)imidazole ribonucleotide mutase (EC 5.4.99.18). Genes: purE (DF223_05350, A0A2U1TFD0)
  5-carboxyamino-1-(5-phospho-D-ribosyl)imidazole + H(+) = 5-amino-1-(5-phospho-D-ribosyl)imidazole-4-carboxylate [RHEA:13193]

Sub-pathway: 5-amino-1-(5-phospho-D-ribosyl)imidazole-4-carboxamide from 5-amino-1-(5-phospho-D-ribosyl)imidazole-4-carboxylate
Step 1 of 2: phosphoribosylaminoimidazolesuccinocarboxamide synthase (EC 6.3.2.6). Genes: purC (DF223_10905, A0A2U1TBE9)
  5-amino-1-(5-phospho-D-ribosyl)imidazole-4-carboxylate + L-aspartate + ATP = (2S)-2-[5-amino-1-(5-phospho-beta-D-ribosyl)imidazole-4-carboxamido]succinate + ADP + phosphate + 2 H(+) [RHEA:22628]

Sub-pathway: formate from 10-formyl-5,6,7,8-tetrahydrofolate
Step 1 of 1: formyltetrahydrofolate deformylase (EC 3.5.1.10). Genes: purU (DF223_08445, A0A2U1TE02)
  (6R)-10-formyltetrahydrofolate + H2O = (6S)-5,6,7,8-tetrahydrofolate + formate + H(+) [RHEA:19833]

Pathway: IMP biosynthesis via de novo pathway (purine metabolism) in Mycetocola zhujimingii.
